One subsystem of EMBL GEMs Mycobacterium iranicum DSM 45541, a genome-scale metabolic model of Mycobacterium iranicum DSM 45541: 4 reactions and 4 genes.
The model file names no subsystems; reactions are grouped by the subsystem or pathway that their identifiers have in BiGG, VMH, KEGG or MetaCyc, so a group may be only a fragment of its pathway.

reaction | equation | compartment | EC | gene rule | PMID
FMNH2 dependent monooxygenase | Reduced FMN + O2 + Taurine => Aminoacetaldehyde + FMN + H+ + H2O + Sulfite | cytosol | - | WP_085173148.1 | -
Aminoacetaldehyde oxidation | Aminoacetaldehyde + H2O + NAD+ => Glycine + 2 H+ + NADH | cytosol | - | adh | -
MSHAMID | H2O + Bimane conjugated mycothiol (mtb) => 1D-myo-inositol 2-deoxy-D-glucopyranoside + Acetyl-cystine-bimane | cytosol | - | mca | -
Mycothiol synthase | Acetyl-CoA + Cys-1D-myo-inositol 2-deoxy-D-glucopyranoside => CoA + Mycothiol (reduced) | cytosol | - | WP_085175003.1 | -

Subsystem: Sulfur metabolism